Organism: Amborella trichopoda
Source: MapMan bin assignment (PLAZA 5.0)

Subunit alpha (1):
ATR0743G276

Subunit beta (2):
ATR0559G127, ATR0730G137

MapMan bin: Protein modification > lipidation > Cys-linked prenylation > type-I protein prenyltransferase heterodimer
Identifier: 18.3.2.1
Parent bin: Protein modification > lipidation > Cys-linked prenylation
Child terms with annotated genes: Protein modification > lipidation > Cys-linked prenylation > type-I protein prenyltransferase heterodimer > subunit alpha (1); Protein modification > lipidation > Cys-linked prenylation > type-I protein prenyltransferase heterodimer > subunit beta (2)
